One subsystem of AGORA2 Campylobacter rectus RM3267, a genome-scale metabolic model of Campylobacter rectus RM3267, version 2.01: 22 reactions and 12 genes.

reaction | equation | compartment | EC | gene rule | PMID
dihydroxy-acid dehydratase (2,3-dihydroxy-3-methylbutanoate) | (R)-2,3-Dihydroxy-3-methylbutanoate -> 3-methyl-2-oxobutanoate + H2O | cytosol | 4.2.1.9 | 553218.4.223.peg | -
3-methyl-2-oxobutanoate synthase | 3-Carboxy-3-hydroxy-4-methylpentanoate + CoA + H+ <-> 3-methyl-2-oxobutanoate + Acetyl-CoA + H2O | cytosol | 2.3.3.13, 4.1.3.12 | 553218.4.2747.peg | -
Valine Transaminase | 2-Oxoglutarate + L-valine <-> 3-methyl-2-oxobutanoate + L-glutamate | cytosol | 2.6.1.42, 2.6.1.6 | 553218.4.2808_18.peg | -
Isoleucine Transaminase | 2-Oxoglutarate + L-isoleucine <-> 3-methyl-2-oxopentanoate + L-glutamate | cytosol | 2.6.1.42 | 553218.4.2808_18.peg | -
2-oxoisovalerate dehydrogenase (acylating; 3-methyl-2-oxopentanoate) | 3-methyl-2-oxopentanoate + CoA + NAD+ -> 2-methylbutanoyl-CoA(4-) + CO2 + NADH | cytosol | 1.2.1.25 | - | -
Leucine Transaminase | 2-Oxoglutarate + L-leucine <-> 4-methyl-2-oxopentanoate + L-glutamate | cytosol | 2.6.1.42, 2.6.1.6, 2.6.1.67 | 553218.4.2808_18.peg | -
2-oxoisovalerate dehydrogenase (acylating; 4-methyl-2-oxopentaoate) | 4-methyl-2-oxopentanoate + CoA + NAD+ <-> CO2 + Isovaleryl-CoA + NADH | cytosol | 1.2.1.25 | - | -
(2R,3S)-3-methylmalate:NAD+ oxidoreductase | D-erythro-3-Methylmalate + NAD+ -> 2-Oxobutanoate + CO2 + NADH | cytosol | - | 553218.4.2502.peg | -
(S)-2-Aceto-2-hydroxybutanoate pyruvate-lyase (carboxylating) | 2-Oxobutanoate + Hydroxy ethyl Thiamin diphosphate <-> (S)-2-Aceto-2-hydroxybutanoate + Thiamine diphosphate | cytosol | 2.2.1.6 | 553218.4.3014_6.peg or 553218.4.3015_7.peg | -
(S)-2-Aceto-2-hydroxybutanoate isomerase | (S)-2-Aceto-2-hydroxybutanoate <-> (R)-3-Hydroxy-3-methyl-2-oxopentanoate | cytosol | 1.1.1.86, 5.4.99.3 | g.2258.peg.609 or g.2258.peg.609 | -
(R)-2,3-Dihydroxy-3-methylpentanoate:NADP+ oxidoreductase | (R)-2,3-Dihydroxy-3-methylpentanoate + NADP+ <-> (R)-3-Hydroxy-3-methyl-2-oxopentanoate + H+ + NADPH | cytosol | 1.1.1.86 | g.2258.peg.609 or g.2258.peg.609 | -
ketol-acid reductoisomerase (2-Acetolactate) | (S)-2-Aceto-2-hydroxybutanoate + H+ + NADPH <-> (R)-2,3-Dihydroxy-3-methylpentanoate + NADP+ | cytosol | 1.1.1.86 | 553218.4.1393.peg | -
Dihydroxy-acid dehydratase (2,3-dihydroxy-3-methylpentanoate) | (R)-2,3-Dihydroxy-3-methylpentanoate -> 3-methyl-2-oxopentanoate + H2O | cytosol | 4.2.1.9 | 553218.4.223.peg | -
pyruvatethiamin diphosphate acetaldehydetransferase | H+ + Pyruvate + Thiamine diphosphate -> CO2 + Hydroxy ethyl Thiamin diphosphate | cytosol | 2.2.1.6 | 553218.4.peg.3014 or 553218.4.peg.3015 | -
2-Acetolactate pyruvate-lyase (carboxylating) | (S)-2-Acetolactate + Thiamine diphosphate <-> Hydroxy ethyl Thiamin diphosphate + Pyruvate | cytosol | 2.2.1.6 | 553218.4.3014_6.peg or 553218.4.3015_7.peg | -
3-isopropylmalate dehydrogenase (EC 1.1.1.85) | 3-Carboxy-2-hydroxy-4-methylpentanoate + NAD+ <-> 3-Carboxy-4-methyl-2-oxopentanoate + H+ + NADH | cytosol | 1.1.1.85 | 553218.4.2502.peg | -
2-Oxo-4-methyl-3-carboxypentanoate decarboxylation | 3-Carboxy-4-methyl-2-oxopentanoate + H+ -> 4-methyl-2-oxopentanoate + CO2 | cytosol | 1.1.1.85 | - | -
3-isopropylmalate dehydratase | 3-Carboxy-2-hydroxy-4-methylpentanoate <-> 2-Isopropylmaleate + H2O | cytosol | 4.2.1.33 | 553218.4.1717_15.peg or 553218.4.2503_16.peg | -
2-isopropylmalate hydratase | 2-Isopropylmaleate + H2O <-> 3-Carboxy-3-hydroxy-4-methylpentanoate | cytosol | 4.2.1.33 | 553218.4.1717_15.peg or 553218.4.2503_16.peg | -
ketol-acid reductoisomerase (2,3-dihydroxy-3-methylbutanoate) | (R)-2,3-Dihydroxy-3-methylbutanoate + NADP+ <-> (S)-2-Acetolactate + H+ + NADPH | cytosol | 1.1.1.86 | 553218.4.1393.peg | -
(S)-2-Acetolactate isomerase | (S)-2-Acetolactate <-> 2-Oxo-3-hydroxyisovalerate | cytosol | 5.4.99.3, 1.1.1.86 | 553218.4.1393.peg | -
ketol-acid reductoisomerase (2,3-dihydroxy-3-methylbutanoate) | (R)-2,3-Dihydroxy-3-methylbutanoate + NADP+ <-> 2-Oxo-3-hydroxyisovalerate + H+ + NADPH | cytosol | 1.1.1.86 | 553218.4.1393.peg | -

Genes: g.2258.peg.609, 553218.4.2747.peg, 553218.4.3014_6.peg, 553218.4.3015_7.peg, 553218.4.peg.3014, 553218.4.peg.3015, 553218.4.1393.peg, 553218.4.223.peg, 553218.4.2808_18.peg, 553218.4.2502.peg, 553218.4.1717_15.peg, 553218.4.2503_16.peg

Subsystem: Valine, leucine, and isoleucine metabolism